MapMan bin: Phytohormone action > abscisic acid > perception and signalling > receptor activities
Species: Carica papaya
Database: MapMan bin assignment (PLAZA 5.0)
Identifier: 11.1.2.1
Parent bin: Phytohormone action > abscisic acid > perception and signalling
Child terms with annotated genes: Phytohormone action > abscisic acid > perception and signalling > receptor activities > cytoplasm-localized receptor complex (6); Phytohormone action > abscisic acid > perception and signalling > receptor activities > recruitment factor (CAR) (2); Phytohormone action > abscisic acid > perception and signalling > receptor activities > regulatory phosphatase positive regulator (EAR1) (1); Phytohormone action > abscisic acid > perception and signalling > receptor activities > plasma membrane-localized receptor (GTG) (3)

Phytohormone action > abscisic acid > perception and signalling > receptor activities > cytoplasm-localized receptor complex (6):
- Cpa.g.c36665
- Cpa.g.sc19.124
- Cpa.g.sc25.85
- Cpa.g.sc273.6
- Cpa.g.sc5.226
- Cpa.g.sc7.147

Phytohormone action > abscisic acid > perception and signalling > receptor activities > recruitment factor (CAR) (2):
Cpa.g.sc2.242, Cpa.g.sc3.398

Phytohormone action > abscisic acid > perception and signalling > receptor activities > regulatory phosphatase positive regulator (EAR1) (1):
Cpa.g.c33086

Phytohormone action > abscisic acid > perception and signalling > receptor activities > plasma membrane-localized receptor (GTG) (3):
Cpa.g.sc43.136 Cpa.g.sc43.133 Cpa.g.sc43.132
